Tetrahydrofolate biosynthesis in Fusarium nygamai

Class: Cofactor biosynthesis. Proteins placed by automatic annotation (unreviewed entries).

Sub-pathway: 4-aminobenzoate from chorismate
Step 1 of 2: aminodeoxychorismate synthase (EC 2.6.1.85). Genes: FNYG_13295 (A0A2K0VTQ0), FNYG_02199 (A0A2K0WQM3)
  chorismate + L-glutamine = 4-amino-4-deoxychorismate + L-glutamate [RHEA:11672]

Sub-pathway: 7,8-dihydrofolate from 2-amino-4-hydroxy-6-hydroxymethyl-7,8-dihydropteridine diphosphate and 4-aminobenzoate
Step 1 of 2: dihydropteroate synthase (EC 2.5.1.15); 2-amino-4-hydroxy-6-hydroxymethyldihydropteridine diphosphokinase (EC 2.7.6.3); dihydroneopterin aldolase (EC 4.1.2.25). Genes: FNYG_11021 (A0A2K0W016)
  (7,8-dihydropterin-6-yl)methyl diphosphate + 4-aminobenzoate = 7,8-dihydropteroate + diphosphate [RHEA:19949]
  6-hydroxymethyl-7,8-dihydropterin + ATP = (7,8-dihydropterin-6-yl)methyl diphosphate + AMP + H(+) [RHEA:11412]
  7,8-dihydroneopterin = 6-hydroxymethyl-7,8-dihydropterin + glycolaldehyde [RHEA:10540]

Not placed at a step:
Other members. Genes: FNYG_08326 (A0A2K0W7W0)
